Protoheme biosynthesis in Gonapodya prolifera JEL478

Class: Porphyrin-containing compound metabolism. Proteins placed by automatic annotation (unreviewed entries).

Sub-pathway: protoheme from protoporphyrin-IX
Step 1 of 1: protoporphyrin ferrochelatase (EC 4.98.1.1). Genes: M427DRAFT_124848 (A0A139AB46)
  heme b + 2 H(+) = protoporphyrin IX + Fe(2+) [RHEA:22584]
